# Vesicle trafficking > Golgi-ER retrograde trafficking > protein cargo receptor activities > cargo receptor (ERV-A)

Organism: Hordeum vulgare
Source: MapMan bin assignment (PLAZA 5.0)

Genes assigned to this bin (4):
Horvu_MOREX_1H01G437400, Horvu_MOREX_2H01G477000, Horvu_MOREX_4H01G280000, Horvu_MOREX_5H01G604200

Identifier: 22.2.2.1
Parent bin: Vesicle trafficking > Golgi-ER retrograde trafficking > protein cargo receptor activities
